One subsystem of EMBL GEMs Lactobacillus equi DSM 15833 JCM 10991, a genome-scale metabolic model of Lactobacillus equi DSM 15833 JCM 10991: 9 reactions and 9 genes.
The model file names no subsystems; reactions are grouped by the subsystem or pathway that their identifiers have in BiGG, VMH, KEGG or MetaCyc, so a group may be only a fragment of its pathway.

1. Glucose 6-phosphate dehydrogenase, EC 1.1.1.49
   D-Glucose 6-phosphate + NADP+ <=> 6-phospho-D-glucono-1,5-lactone + H+ + NADPH  (cytosol)
   Genes: WP_023860162.1

2. Glucose 6 phosphate isomerase, EC 5.3.1.9
   D-Glucose 6-phosphate <=> Beta D glucose 6 phosphate  (cytosol)
   Genes: WP_023859779.1

3. Beta-D-Glucose-6-phosphate NADP+ 1-oxoreductase, EC 1.1.1.49
   NADP+ + Beta D glucose 6 phosphate => 6-phospho-D-glucono-1,5-lactone + H+ + NADPH  (cytosol)

4. Phosphogluconate dehydrogenase, EC 1.1.1.44
   6-Phospho-D-gluconate + NADP+ => CO2 + NADPH + D-Ribulose 5-phosphate  (cytosol)
   Genes: WP_025020263.1

5. Ribulose 5-phosphate 3-epimerase, EC 5.1.3.1
   D-Ribulose 5-phosphate <=> D-Xylulose 5-phosphate  (cytosol)
   Genes: WP_023860415.1 or WP_025020942.1 or WP_025021371.1

6. Transketolase, EC 2.2.1.1
   Alpha-D-Ribose 5-phosphate + D-Xylulose 5-phosphate <=> Glyceraldehyde 3-phosphate + Sedoheptulose 7-phosphate  (cytosol)
   Genes: WP_025021368.1

7. Transaldolase, EC 2.2.1.2
   Glyceraldehyde 3-phosphate + Sedoheptulose 7-phosphate <=> D-Erythrose 4-phosphate + D-Fructose 6-phosphate  (cytosol)
   Genes: WP_025021367.1

8. Transketolase, EC 2.2.1.1
   D-Erythrose 4-phosphate + D-Xylulose 5-phosphate <=> D-Fructose 6-phosphate + Glyceraldehyde 3-phosphate  (cytosol)
   Genes: WP_025021368.1

9. Ribose-5-phosphate isomerase, EC 5.3.1.6
   Alpha-D-Ribose 5-phosphate <=> D-Ribulose 5-phosphate  (cytosol)
   Genes: WP_025021070.1

Subsystem: Pentose phosphate pathway